Organism: Takifugu flavidus. Proteins placed by automatic annotation (unreviewed entries).

Sub-pathway: dimethylallyl diphosphate from isopentenyl diphosphate
Step 1 of 1: isopentenyl-diphosphate Delta-isomerase (EC 5.3.3.2). Genes: D4764_17G0007560 (A0A5C6NVD2)
  isopentenyl diphosphate = dimethylallyl diphosphate [RHEA:23284]

Pathway: dimethylallyl diphosphate biosynthesis (isoprenoid biosynthesis) in Takifugu flavidus.
